Organism: Sinomicrobium oceani. Proteins placed by automatic annotation (unreviewed entries).

Sub-pathway: 2-hydroxy-3-oxobutyl phosphate from D-ribulose 5-phosphate
Step 1 of 1: 3,4-dihydroxy-2-butanone-4-phosphate synthase (EC 4.1.99.12). Genes: ribB (SAMN02927921_02334, A0A1K1Q9H2)
  D-ribulose 5-phosphate = (2S)-2-hydroxy-3-oxobutyl phosphate + formate + H(+) [RHEA:18457]

Sub-pathway: 5-amino-6-(D-ribitylamino)uracil from GTP
Step 2 of 4: diaminohydroxyphosphoribosylaminopyrimidine deaminase (EC 3.5.4.26); 5-amino-6-(5-phosphoribosylamino)uracil reductase (EC 1.1.1.193). Genes: SAMN02927921_01801 (A0A1K1PHI3)
  2,5-diamino-6-hydroxy-4-(5-phosphoribosylamino)-pyrimidine + H2O + H(+) = 5-amino-6-(5-phospho-D-ribosylamino)uracil + NH4(+) [RHEA:21868]
  5-amino-6-(5-phospho-D-ribitylamino)uracil + NADP(+) = 5-amino-6-(5-phospho-D-ribosylamino)uracil + NADPH + H(+) [RHEA:17845]

Sub-pathway: riboflavin from 2-hydroxy-3-oxobutyl phosphate and 5-amino-6-(D-ribitylamino)uracil
Step 1 of 2: 6,7-dimethyl-8-ribityllumazine synthase (EC 2.5.1.78). Genes: ribH (SAMN02927921_00143, A0A1K1LPB6)
  (2S)-2-hydroxy-3-oxobutyl phosphate + 5-amino-6-(D-ribitylamino)uracil = 6,7-dimethyl-8-(1-D-ribityl)lumazine + phosphate + 2 H2O + H(+) [RHEA:26152]

Pathway: riboflavin biosynthesis (cofactor biosynthesis) in Sinomicrobium oceani.
